Organism: Paraglaciecola mesophila. Proteins placed by automatic annotation (unreviewed entries).

Sub-pathway: CDP-diacylglycerol from sn-glycerol 3-phosphate
Step 1 of 3: glycerol-3-phosphate 1-O-acyltransferase (EC 2.3.1.15). Genes: plsB (FX988_02694, A0A857JNB1)
  sn-glycerol 3-phosphate + an acyl-CoA = a 1-acyl-sn-glycero-3-phosphate + CoA [RHEA:15325]
Step 2 of 3: 1-acylglycerol-3-phosphate O-acyltransferase (EC 2.3.1.51). Genes: FX988_01692 (A0A857JHN7)
  a 1-acyl-sn-glycero-3-phosphate + an acyl-CoA = a 1,2-diacyl-sn-glycero-3-phosphate + CoA [RHEA:19709]
Step 3 of 3: phosphatidate cytidylyltransferase (EC 2.7.7.41). Genes: FX988_01448 (A0A857JJ89)
  a 1,2-diacyl-sn-glycero-3-phosphate + CTP + H(+) = a CDP-1,2-diacyl-sn-glycerol + diphosphate [RHEA:16229]

Pathway: CDP-diacylglycerol biosynthesis (phospholipid metabolism) in Paraglaciecola mesophila.
